Limonene and pinene degradation in Bacillus massiliglaciei
Subsystem of 1816693.3 (emmamglass/ProbioticsAndWomensHealth), a genome-scale metabolic model of Bacillus massiliglaciei. It holds 9 reactions and 14 genes.
The model file names no subsystems; reactions are grouped by the subsystem or pathway that their identifiers have in BiGG, VMH, KEGG or MetaCyc, so a group may be only a fragment of its pathway.
The model names genes by KEGG entries, such as pdx:Psed_5126. These are probably homologs, not this organism's own genes.

reaction | equation | compartment | EC | gene rule | PMID
rxn16230_c: limonene,NADPH:oxygen oxidoreductase | (+)-Limonene + NADPH + O2 + H+ -> Limonene oxide + H2O + NADP | cytosol | 1.14.13.107 | pdx:Psed_5126 or sphd:HY78_18285 or rha:RHA1_ro11046 or apra:G3A50_17825 or rli:RLO149_c005640 or sco:SCP1.240c or salu:DC74_7652 or spha:D3Y57_19625 | -
rxn16222_c: (S)-limonene,NADH:oxygen oxidoreductase | Limonene + NADH + O2 + H+ -> (4S)-Limonene-1,2-epoxide + H2O + NAD | cytosol | 1.14.13.107 | pdx:Psed_5126 or sphd:HY78_18285 or rha:RHA1_ro11046 or apra:G3A50_17825 or rli:RLO149_c005640 or sco:SCP1.240c or salu:DC74_7652 or spha:D3Y57_19625 | -
rxn04264_c: Limonene 1,2-Monooxygenase | NADH + O2 + H+ + (+)-Limonene -> H2O + NAD + Limonene oxide | cytosol | 1.14.13.107 | pdx:Psed_5126 or sphd:HY78_18285 or rha:RHA1_ro11046 or apra:G3A50_17825 or rli:RLO149_c005640 or sco:SCP1.240c or salu:DC74_7652 or spha:D3Y57_19625 | -
rxn16226_c: (S)-limonene,NADPH:oxygen oxidoreductase | NADPH + O2 + H+ + Limonene -> H2O + NADP + (4S)-Limonene-1,2-epoxide | cytosol | 1.14.13.107 | pdx:Psed_5126 or sphd:HY78_18285 or rha:RHA1_ro11046 or apra:G3A50_17825 or rli:RLO149_c005640 or sco:SCP1.240c or salu:DC74_7652 or spha:D3Y57_19625 | -
rxn14136_c: 4-isopropenyl-7-methyloxepan-2-one lactonohydrolase | (4S,7R)-4-Isopropenyl-7-methyl-2-oxo-oxepanone + H2O -> (3S)-6-Hydroxy-3-isopropenyl-heptanoate + H+ | cytosol | 3.1.1.83 | lmoi:VV02_16325 or lmoi:VV02_08280 | -
rxn04274_c: cis-2-Methyl-5-isopropylhexa-2,5-dienoyl-CoA hydro-lyase | cis-2-Methyl-5-isopropylhexa-2,5-dienoyl-CoA + H2O <-> 3-Hydroxy-2,6-dimethyl-5-methylene-heptanoyl-CoA | cytosol | 4.2.1.17 | bae:BATR1942_02830 | -
rxn04275_c: trans-2-Methyl-5-isopropylhexa-2,5-dienoyl-CoA hydro-lyase | trans-2-Methyl-5-isopropylhexa-2,5-dienoyl-CoA + H2O <-> 3-Hydroxy-2,6-dimethyl-5-methylene-heptanoyl-CoA | cytosol | 4.2.1.17 | bae:BATR1942_02830 | -
rxn02772_c: Perillyl-alcohol:NAD+ oxidoreductase | Perillyl alcohol + NAD <-> Perillaldehyde + NADH + H+ | cytosol | 1.1.1.144 | ag:AAC25032 | -
rxn04234_c: Aldehyde:NAD+ oxidoreductase | Perillaldehyde + H2O + NAD <-> Perillic acid + NADH + 2 H+ | cytosol | 1.2.1.3 | bsj:UP17_06420 or bmur:ABE28_022210 | -